A KEGG organism pathway
Organism: Sulfurospirillum deleyianum (Prokaryotes > Bacteria > Campylobacterota > Sulfurospirillum)
The steps and any description are KEGG's general ones. This genome's genes are matched to them by orthology.

Reaction sequence 1:
1) L-Aspartate => 4-Phospho-L-aspartate. ATP + L-Aspartate <=> ADP + 4-Phospho-L-aspartate (R00480, EC 2.7.2.4). Catalysed by aspartate kinase: Sdel_1377.
2) 4-Phospho-L-aspartate => L-Aspartate 4-semialdehyde. L-Aspartate 4-semialdehyde + Orthophosphate + NADP+ <=> 4-Phospho-L-aspartate + NADPH + H+ (R02291, EC 1.2.1.11). Catalysed by aspartate-semialdehyde dehydrogenase: Sdel_0319.
3) L-Aspartate 4-semialdehyde => (2S,4S)-4-Hydroxy-2,3,4,5-tetrahydrodipicolinate. L-Aspartate 4-semialdehyde + Pyruvate <=> (2S,4S)-4-Hydroxy-2,3,4,5-tetrahydrodipicolinate + H2O (R10147, EC 4.3.3.7). Catalysed by 4-hydroxy-tetrahydrodipicolinate synthase: Sdel_1058.
4) (2S,4S)-4-Hydroxy-2,3,4,5-tetrahydrodipicolinate => 2,3,4,5-Tetrahydrodipicolinate. 2,3,4,5-Tetrahydrodipicolinate + NAD+ + H2O <=> (2S,4S)-4-Hydroxy-2,3,4,5-tetrahydrodipicolinate + NADH + H+ (R04198, EC 1.17.1.8). Catalysed by 4-hydroxy-tetrahydrodipicolinate reductase: Sdel_0173. Alternatively: 2,3,4,5-Tetrahydrodipicolinate + NADP+ + H2O <=> (2S,4S)-4-Hydroxy-2,3,4,5-tetrahydrodipicolinate + NADPH + H+ (R04199, EC 1.17.1.8). Catalysed by 4-hydroxy-tetrahydrodipicolinate reductase: Sdel_0173.
5) 2,3,4,5-Tetrahydrodipicolinate => N-Succinyl-2-L-amino-6-oxoheptanedioate. Succinyl-CoA + 2,3,4,5-Tetrahydrodipicolinate + H2O <=> CoA + N-Succinyl-2-L-amino-6-oxoheptanedioate (R04365, EC 2.3.1.117). Catalysed by 2,3,4,5-tetrahydropyridine-2,6-dicarboxylate N-succinyltransferase: Sdel_1705.
6) N-Succinyl-2-L-amino-6-oxoheptanedioate <=> N-Succinyl-LL-2,6-diaminoheptanedioate. N-Succinyl-LL-2,6-diaminoheptanedioate + 2-Oxoglutarate <=> N-Succinyl-2-L-amino-6-oxoheptanedioate + L-Glutamate (R04475, EC 2.6.1.17). Catalysed by acetylornithine/N-succinyldiaminopimelate aminotransferase: Sdel_0875.
7) N-Succinyl-LL-2,6-diaminoheptanedioate => LL-2,6-Diaminoheptanedioate. N-Succinyl-LL-2,6-diaminoheptanedioate + H2O <=> Succinate + LL-2,6-Diaminoheptanedioate (R02734, EC 3.5.1.18). Catalysed by succinyl-diaminopimelate desuccinylase: Sdel_0495.
8) LL-2,6-Diaminoheptanedioate <=> meso-2,6-Diaminoheptanedioate (R02735, EC 5.1.1.7). Catalysed by diaminopimelate epimerase: Sdel_0072.
9) meso-2,6-Diaminoheptanedioate => L-Lysine. meso-2,6-Diaminoheptanedioate <=> L-Lysine + CO2 (R00451, EC 4.1.1.20). Catalysed by diaminopimelate decarboxylase: Sdel_0214.

Further reactions:
* 2-Oxoadipate <=> L-2-Aminoadipate. L-2-Aminoadipate + 2-Oxoglutarate <=> 2-Oxoadipate + L-Glutamate (R01939, EC 2.6.1.39). Catalysed by 2-aminoadipate transaminase: Sdel_1642.
* meso-2,6-Diaminoheptanedioate => UDP-N-acetylmuramoyl-L-alanyl-gamma-D-glutamyl-meso-2,6-diaminopimelate. ATP + UDP-N-acetylmuramoyl-L-alanyl-D-glutamate + meso-2,6-Diaminoheptanedioate <=> ADP + Orthophosphate + UDP-N-acetylmuramoyl-L-alanyl-gamma-D-glutamyl-meso-2,6-diaminopimelate (R02788, EC 6.3.2.13). Catalysed by UDP-N-acetylmuramoyl-L-alanyl-D-glutamate--2,6-diaminopimelate ligase: Sdel_1938.
* UDP-N-acetylmuramoyl-L-alanyl-gamma-D-glutamyl-meso-2,6-diaminopimelate => UDP-N-acetylmuramoyl-L-alanyl-D-glutamyl-6-carboxy-L-lysyl-D-alanyl-D-alanine. ATP + UDP-N-acetylmuramoyl-L-alanyl-gamma-D-glutamyl-meso-2,6-diaminopimelate + D-Alanyl-D-alanine <=> ADP + Orthophosphate + UDP-N-acetylmuramoyl-L-alanyl-D-glutamyl-6-carboxy-L-lysyl-D-alanyl-D-alanine (R04617, EC 6.3.2.10). Catalysed by UDP-N-acetylmuramoyl-tripeptide--D-alanyl-D-alanine ligase: Sdel_1046.
* L-Homoserine <=> L-Aspartate 4-semialdehyde. L-Homoserine + NAD+ <=> L-Aspartate 4-semialdehyde + NADH + H+ (R01773, EC 1.1.1.3). Catalysed by homoserine dehydrogenase: Sdel_0169.
* L-Homoserine <=> L-Aspartate 4-semialdehyde. L-Homoserine + NADP+ <=> L-Aspartate 4-semialdehyde + NADPH + H+ (R01775, EC 1.1.1.3). Catalysed by homoserine dehydrogenase: Sdel_0169.

Compounds on the reference map, across all species:
Acetyl-CoA; 2-Oxoglutarate; L-Lysine; L-Aspartate; L-Homoserine; 2-Oxoadipate; L-Aspartate 4-semialdehyde; N6-(L-1,3-Dicarboxypropyl)-L-lysine; LL-2,6-Diaminoheptanedioate; meso-2,6-Diaminoheptanedioate; L-2-Aminoadipate; (R)-2-Hydroxybutane-1,2,4-tricarboxylate; 4-Phospho-L-aspartate; L-2-Amino-6-oxoheptanedioate; 2,3,4,5-Tetrahydrodipicolinate; (Z)-But-1-ene-1,2,4-tricarboxylate; L-2-Aminoadipate 6-semialdehyde; N6-Acetyl-LL-2,6-diaminoheptanedioate; N-Succinyl-LL-2,6-diaminoheptanedioate; N-Succinyl-2-L-amino-6-oxoheptanedioate; UDP-N-acetylmuramoyl-L-alanyl-gamma-D-glutamyl-meso-2,6-diaminopimelate; UDP-N-acetylmuramoyl-L-alanyl-D-glutamyl-6-carboxy-L-lysyl-D-alanyl-D-alanine; alpha-Aminoadipoyl-S-acyl enzyme; N-Acetyl-L-2-amino-6-oxopimelate; L-2-Aminoadipate adenylate; Homoisocitrate; L-Pyrrolysine; LysW-gamma-L-alpha-aminoadipate; LysW-gamma-L-alpha-aminoadipyl 6-phosphate; LysW-gamma-L-alpha-aminoadipate 6-semialdehyde; LysW-gamma-L-lysine; (2S,4S)-4-Hydroxy-2,3,4,5-tetrahydrodipicolinate; (2R,3R)-3-Methylornithine; (2R,3R)-3-Methylornithinyl-N6-lysine; (2R,3R)-3-Methylglutamyl-5-semialdehyde-N6-lysine

Name of this pathway: Lysine biosynthesis - Sulfurospirillum deleyianum
KEGG pathway sdl00300
Class: Metabolism > Amino acid metabolism

Modules complete in this genome:
* Lysine biosynthesis, succinyl-DAP pathway, aspartate => lysine (M00016)

Related pathways:
* Glycolysis / Gluconeogenesis; Citrate cycle (TCA cycle); Alanine, aspartate and glutamate metabolism; Glycine, serine and threonine metabolism; Peptidoglycan biosynthesis; Pyruvate metabolism
